Phytohormone action > salicylic acid > transport > salicylic acid transporter (EDS5)
Marchantia polymorpha, MapMan bin assignment (MapMan store resource 538)

Identifier: 11.8.4.1
Parent bin: Phytohormone action > salicylic acid > transport

Genes assigned to this bin (1):
- mapoly0005s0170
